L-histidine biosynthesis in Brochothrix thermosphacta

Class: Amino-acid biosynthesis. Proteins placed by automatic annotation (unreviewed entries).

Sub-pathway: L-histidine from 5-phospho-alpha-D-ribose 1-diphosphate
Step 1 of 9: ATP phosphoribosyltransferase (EC 2.4.2.17). Genes: hisG (CNY62_00110, A0A1D2L7L9)
  1-(5-phospho-beta-D-ribosyl)-ATP + diphosphate = 5-phospho-alpha-D-ribose 1-diphosphate + ATP [RHEA:18473]
Step 2 of 9: phosphoribosyl-ATP diphosphatase (EC 3.6.1.31). Genes: hisE (CNY62_00075, A0A1D2KNY4)
  1-(5-phospho-beta-D-ribosyl)-ATP + H2O = 1-(5-phospho-beta-D-ribosyl)-5'-AMP + diphosphate + H(+) [RHEA:22828]
Step 3 of 9: phosphoribosyl-AMP cyclohydrolase (EC 3.5.4.19); phosphoribosyl-ATP diphosphatase (EC 3.6.1.31). Genes: hisI (CNY62_00080, A0A1D2K632)
  1-(5-phospho-beta-D-ribosyl)-5'-AMP + H2O = 1-(5-phospho-beta-D-ribosyl)-5-[(5-phospho-beta-D-ribosylamino)methylideneamino]imidazole-4-carboxamide [RHEA:20049]
  1-(5-phospho-beta-D-ribosyl)-ATP + H2O = 1-(5-phospho-beta-D-ribosyl)-5'-AMP + diphosphate + H(+) [RHEA:22828]
Step 4 of 9: 1-(5-phosphoribosyl)-5-[(5-phosphoribosylamino)methylideneamino]imidazole-4-carboxamide isomerase (EC 5.3.1.16). Genes: hisA (CNY62_00090, A0A1D2LYG2)
  1-(5-phospho-beta-D-ribosyl)-5-[(5-phospho-beta-D-ribosylamino)methylideneamino]imidazole-4-carboxamide = 5-[(5-phospho-1-deoxy-D-ribulos-1-ylimino)methylamino]-1-(5-phospho-beta-D-ribosyl)imidazole-4-carboxamide [RHEA:15469]
Step 5 of 9: imidazole glycerol-phosphate synthase (EC 4.3.2.10). Genes: hisF (CNY62_00085, A0A1D2LYE1)
  5-[(5-phospho-1-deoxy-D-ribulos-1-ylimino)methylamino]-1-(5-phospho-beta-D-ribosyl)imidazole-4-carboxamide + L-glutamine = D-erythro-1-(imidazol-4-yl)glycerol 3-phosphate + 5-amino-1-(5-phospho-beta-D-ribosyl)imidazole-4-carboxamide + L-glutamate + H(+) [RHEA:24793]
Step 5 of 9: imidazole glycerol-phosphate synthase (EC 4.3.2.10); glutaminase (EC 3.5.1.2). Genes: hisH (CNY62_00095, A0A1D2L7J4)
  5-[(5-phospho-1-deoxy-D-ribulos-1-ylimino)methylamino]-1-(5-phospho-beta-D-ribosyl)imidazole-4-carboxamide + L-glutamine = D-erythro-1-(imidazol-4-yl)glycerol 3-phosphate + 5-amino-1-(5-phospho-beta-D-ribosyl)imidazole-4-carboxamide + L-glutamate + H(+) [RHEA:24793]
  L-glutamine + H2O = L-glutamate + NH4(+) [RHEA:15889]
Step 6 of 9: imidazoleglycerol-phosphate dehydratase (EC 4.2.1.19). Genes: hisB (CNY62_00100, A0A1D2K402)
  D-erythro-1-(imidazol-4-yl)glycerol 3-phosphate = 3-(imidazol-4-yl)-2-oxopropyl phosphate + H2O [RHEA:11040]
Step 7 of 9: histidinol-phosphate transaminase (EC 2.6.1.9). Genes: hisC (CNY62_00070, A0A1D2LKE4)
  L-histidinol phosphate + 2-oxoglutarate = 3-(imidazol-4-yl)-2-oxopropyl phosphate + L-glutamate [RHEA:23744]
Step 8 of 9: histidinol-phosphatase (EC 3.1.3.15). Genes: CNY62_04735 (A0A1D2KG52), CNY62_10900 (A0A1D2L3L4)
  L-histidinol phosphate + H2O = L-histidinol + phosphate [RHEA:14465]
Step 9 of 9: histidinol dehydrogenase (EC 1.1.1.23). Genes: hisD (CNY62_00105, A0A1D2LKB4)
  L-histidinol + 2 NAD(+) + H2O = L-histidine + 2 NADH + 3 H(+) [RHEA:20641]

Not placed at a step:
Other members. Genes: hisZ (CNY62_00115, A0A1D2LYK3)
